Organism: Platysternon megacephalum. Proteins placed by automatic annotation (unreviewed entries).

Sub-pathway: (R)-noradrenaline from dopamine
Step 1 of 1: dopamine beta-monooxygenase (EC 1.14.17.1). Genes: DR999_PMT14916 (A0A4D9E3F3)
  dopamine + 2 L-ascorbate + O2 = (R)-noradrenaline + 2 monodehydro-L-ascorbate radical + H2O [RHEA:19117]

Pathway: (R)-noradrenaline biosynthesis (catecholamine biosynthesis) in Platysternon megacephalum.
